Protein lipoylation via exogenous pathway in Priestia veravalensis

Class: Protein modification. Proteins placed by automatic annotation (unreviewed entries).

Sub-pathway: protein N(6)-(lipoyl)lysine from lipoate
Step 1 of 2: lipoate--protein ligase (EC 6.3.1.20). Genes: AS180_05095 (A0A0V8JPU1)
  L-lysyl-[lipoyl-carrier protein] + (R)-lipoate + ATP = N(6)-[(R)-lipoyl]-L-lysyl-[lipoyl-carrier protein] + AMP + diphosphate + H(+) [RHEA:49288]
